A KEGG organism pathway
Organism: Streptomyces violascens (Prokaryotes > Bacteria > Actinomycetota > Streptomyces)
Derived from the reference map by orthology, which does not show that the pathway is active here.

[Reactions]
Cholesterol => Cholest-4-en-3-one. Cholesterol + Oxygen <=> Cholest-4-en-3-one + Hydrogen peroxide (R01459, EC 1.1.3.6). Catalysed by cholesterol oxidase: HWN34_19345.
(2E)-3-[(3aS,4S,5R,7aS)-5-Hydroxy-7a-methyl-1-oxooctahydro-1H-inden-4-yl]prop-2-enoyl-CoA => 3-[(3aS,4S,5R,7aS)-5-Hydroxy-7a-methyl-1-oxooctahydro-1H-inden-4-yl]-3-hydroxypropanoyl-CoA. (2E)-3-[(3aS,4S,5R,7aS)-5-Hydroxy-7a-methyl-1-oxooctahydro-1H-inden-4-yl]prop-2-enoyl-CoA + H2O <=> 3-[(3aS,4S,5R,7aS)-5-Hydroxy-7a-methyl-1-oxooctahydro-1H-inden-4-yl]-3-hydroxypropanoyl-CoA (R13477, EC 4.2.1.-). Catalysed by enoyl-CoA hydratase: HWN34_25860.
3-[(3aS,4S,5R,7aS)-5-Hydroxy-7a-methyl-1-oxooctahydro-1H-inden-4-yl]-3-oxopropanoyl-CoA => Acetyl-CoA + (3aS,4S,5R,7aS)-5-Hydroxy-7a-methyl-1-oxooctahydro-1H-indene-4-carboxyl-CoA. 3-[(3aS,4S,5R,7aS)-5-Hydroxy-7a-methyl-1-oxooctahydro-1H-inden-4-yl]-3-oxopropanoyl-CoA + CoA <=> (3aS,4S,5R,7aS)-5-Hydroxy-7a-methyl-1-oxooctahydro-1H-indene-4-carboxyl-CoA + Acetyl-CoA (R13479, EC 2.3.1.16). Catalysed by acetyl-CoA acyltransferase: HWN34_04515.
9-Carboxy-6-methyl-3,7-dioxononanoyl-CoA => Acetyl-CoA + 7-Carboxy-4-methyl-5-oxoheptanoyl-CoA. 9-Carboxy-6-methyl-3,7-dioxononanoyl-CoA + CoA <=> 7-Carboxy-4-methyl-5-oxoheptanoyl-CoA + Acetyl-CoA (R13483, EC 2.3.1.16). Catalysed by acetyl-CoA acyltransferase: HWN34_04515.
(25R)-3-Oxocholest-4-en-26-oyl-CoA <=> (25S)-3-Oxocholest-4-en-26-oyl-CoA (R13462, EC 5.1.99.4). Catalysed by alpha-methylacyl-CoA racemase: HWN34_02460.
3,24-Dioxocholest-4-en-26-oyl-CoA => Propanoyl-CoA + 3-Oxochol-4-en-24-oyl-CoA. 3,24-Dioxocholest-4-en-26-oyl-CoA + CoA <=> 3-Oxochol-4-en-24-oyl-CoA + Propanoyl-CoA (R13467, EC 2.3.1.16). Catalysed by acetyl-CoA acyltransferase: HWN34_04515.
3,22-Dioxochol-4-en-24-oyl-CoA => Acetyl-CoA + 3-Oxopregnene-20-carboxyl-CoA. 3,22-Dioxochol-4-en-24-oyl-CoA + CoA <=> 3-Oxopregnene-20-carboxyl-CoA + Acetyl-CoA (R13471, EC 2.3.1.16). Catalysed by acetyl-CoA acyltransferase: HWN34_04515.

This pathway is Steroid degradation - Streptomyces violascens.
KEGG pathway svio00984
Class: Metabolism > Xenobiotics biodegradation and metabolism
